MapMan bin: RNA processing > organelle machinery > pre-mRNA splicing > mitochondrial RNA splicing > splicing factor (ABO5)
Species: Lupinus albus
Database: MapMan bin assignment (PLAZA 5.0)
Identifier: 16.11.4.2.3
Parent bin: RNA processing > organelle machinery > pre-mRNA splicing > mitochondrial RNA splicing

Genes assigned to this bin (1):
- Lalb_Chr20g0120141
